Threonine biosynthesis in Gleimia hominis UMB0859

Genome GCF_002871945.2 (Actinomycetota); 3 of 3 orthologous groups present.

- ThrB, Homoserine kinase (COG0083; EC 2.7.1.39): CJ187_RS01780 (WP_102216018.1, 312 aa)
  L-homoserine + ATP = O-phospho-L-homoserine + ADP + H(+)
- SrkA, Homoserine kinase (COG2334; EC 2.7.1.39): CJ187_RS08900 (WP_102216402.1, 471 aa)
  L-homoserine + ATP = O-phospho-L-homoserine + ADP + H(+)
- ThrC, Threonine synthase (COG0498; EC 4.2.3.1): CJ187_RS09175 (WP_102216357.1, 477 aa)
  O-phospho-L-homoserine + H2O = L-threonine + phosphate
